A KEGG organism pathway
Organism: Mycolicibacterium crocinum (Prokaryotes > Bacteria > Actinomycetota > Mycolicibacterium)
Projected from a reference pathway through KEGG orthologs, so not all of it need apply to this organism.

[Reaction sequence 1]
Step 1: Pyruvate + Thiamin diphosphate => 2-(alpha-Hydroxyethyl)thiamine diphosphate. Pyruvate + Thiamin diphosphate <=> 2-(alpha-Hydroxyethyl)thiamine diphosphate + CO2 (R00014, EC 1.2.4.1). Catalysed by pyruvate dehydrogenase E1 component subunit alpha: pdhA (MI149_12825); pyruvate dehydrogenase E1 component subunit beta: MI149_12820; pyruvate dehydrogenase E1 component: aceE (MI149_19430).
Step 2: 2-(alpha-Hydroxyethyl)thiamine diphosphate + Enzyme N6-(lipoyl)lysine <=> [Dihydrolipoyllysine-residue acetyltransferase] S-acetyldihydrolipoyllysine + Thiamin diphosphate (R03270, EC 1.2.4.1). Catalysed by pyruvate dehydrogenase E1 component subunit alpha: pdhA; pyruvate dehydrogenase E1 component subunit beta: MI149_12820; pyruvate dehydrogenase E1 component: aceE.
Step 3: [Dihydrolipoyllysine-residue acetyltransferase] S-acetyldihydrolipoyllysine <=> Acetyl-CoA + Enzyme N6-(dihydrolipoyl)lysine. Acetyl-CoA + Enzyme N6-(dihydrolipoyl)lysine <=> CoA + [Dihydrolipoyllysine-residue acetyltransferase] S-acetyldihydrolipoyllysine (R02569, EC 2.3.1.12). Catalysed by pyruvate dehydrogenase E2 component (dihydrolipoyllysine-residue acetyltransferase): sucB (MI149_19090), MI149_12815.
  Alternative to steps 1-3: Pyruvate => Acetyl-CoA. Pyruvate + CoA + NAD+ <=> Acetyl-CoA + CO2 + NADH + H+ (R00209, EC 1.2.1.104). Catalysed by pyruvate dehydrogenase E1 component subunit alpha: pdhA; pyruvate dehydrogenase E1 component subunit beta: MI149_12820; pyruvate dehydrogenase E1 component: aceE; dihydrolipoyl dehydrogenase: lpdA (MI149_04040); pyruvate dehydrogenase E2 component (dihydrolipoyllysine-residue acetyltransferase): sucB, MI149_12815. Alternatively: 2 Reduced ferredoxin + Acetyl-CoA + CO2 + 2 H+ <=> 2 Oxidized ferredoxin + Pyruvate + CoA (R01196, EC 1.2.7.11). Catalysed by 2-oxoglutarate/2-oxoacid ferredoxin oxidoreductase subunit alpha: MI149_20500; 2-oxoglutarate/2-oxoacid ferredoxin oxidoreductase subunit beta: MI149_20495.
Step 4: Enzyme N6-(dihydrolipoyl)lysine <=> Enzyme N6-(lipoyl)lysine. Enzyme N6-(dihydrolipoyl)lysine + NAD+ <=> Enzyme N6-(lipoyl)lysine + NADH + H+ (R07618, EC 1.8.1.4). Catalysed by dihydrolipoyl dehydrogenase: lpdA.

[Reaction sequence 2]
Step 1: Acetyl-CoA <=> Acetyl phosphate. Acetyl-CoA + Orthophosphate <=> CoA + Acetyl phosphate (R00230, EC 2.3.1.8). Catalysed by phosphate acetyltransferase: pta (MI149_03500).
Step 2: Acetyl phosphate <=> Acetate. ATP + Acetate <=> ADP + Acetyl phosphate (R00315, EC 2.7.2.1). Catalysed by acetate kinase: MI149_03545.

[Further reactions]
  Phosphoenolpyruvate => Oxaloacetate. Orthophosphate + Oxaloacetate <=> H2O + Phosphoenolpyruvate + CO2 (R00345, EC 4.1.1.31). Catalysed by phosphoenolpyruvate carboxylase: ppc (MI149_14050).
  Pyruvate <=> Phosphoenolpyruvate. ATP + Pyruvate + H2O <=> AMP + Phosphoenolpyruvate + Orthophosphate (R00199, EC 2.7.9.2). Catalysed by pyruvate, water dikinase: ppsA (MI149_12700).
  Phosphoenolpyruvate => Pyruvate. ATP + Pyruvate <=> ADP + Phosphoenolpyruvate (R00200, EC 2.7.1.40). Catalysed by pyruvate kinase: pyk (MI149_18455), MI149_18740.
  Acetyl phosphate => Acetate. Acetyl phosphate + H2O <=> Acetate + Orthophosphate (R00317, EC 3.6.1.7). Catalysed by acylphosphatase: MI149_11165.
  Acetate <=> Acetyl adenylate. ATP + Acetate <=> Diphosphate + Acetyl adenylate (R00316, EC 6.2.1.1). Catalysed by acetyl-CoA synthetase: acs (MI149_26860), acsA (MI149_12830).
  Acetyl adenylate <=> Acetyl-CoA. Acetyl adenylate + CoA <=> AMP + Acetyl-CoA (R00236, EC 6.2.1.1). Catalysed by acetyl-CoA synthetase: acs, acsA.
  Acetyl-CoA => Acetoacetyl-CoA. 2 Acetyl-CoA <=> CoA + Acetoacetyl-CoA (R00238, EC 2.3.1.9). Catalysed by acetyl-CoA C-acetyltransferase: MI149_16885, MI149_21660, MI149_21745, MI149_22225, MI149_24120, MI149_24430, MI149_24890, MI149_25150, MI149_25205, MI149_26090, MI149_26225, MI149_26290, MI149_02170, MI149_06525, MI149_07840.
  Acetyl-CoA => (S)-Malate. (S)-Malate + CoA <=> Acetyl-CoA + H2O + Glyoxylate (R00472, EC 2.3.3.9). Catalysed by malate synthase: MI149_17075.
  (S)-Malate <=> Pyruvate. (S)-Malate + NAD+ <=> Pyruvate + CO2 + NADH + H+ (R00214, EC 1.1.1.38). Catalysed by malate dehydrogenase (oxaloacetate-decarboxylating): MI149_22990.
  Pyruvate => Oxaloacetate. ATP + Pyruvate + HCO3- <=> ADP + Orthophosphate + Oxaloacetate (R00344, EC 6.4.1.1). Catalysed by pyruvate carboxylase: MI149_11115.
  Pyruvate => Acetate. Pyruvate + Ubiquinone + H2O <=> Acetate + Ubiquinol + CO2 (R03145, EC 1.2.5.1). Catalysed by pyruvate dehydrogenase (quinone): MI149_25855, poxB (MI149_02760).
  Acetyl-CoA => Malonyl-CoA. ATP + Acetyl-CoA + HCO3- <=> ADP + Orthophosphate + Malonyl-CoA (R00742, EC 6.4.1.2). Catalysed by acetyl-CoA carboxylase biotin carboxyl carrier protein: MI149_08670; acetyl-CoA/propionyl-CoA/long-chain acyl-CoA carboxylase, biotin carboxylase, biotin carboxyl carrier protein: MI149_08220; acetyl-CoA/propionyl-CoA carboxylase carboxyl transferase subunit: MI149_19460.
  Acetyl-CoA => alpha-Isopropylmalate. alpha-Isopropylmalate + CoA <=> Acetyl-CoA + 3-Methyl-2-oxobutanoic acid + H2O (R01213, EC 2.3.3.13). Catalysed by 2-isopropylmalate synthase: leuA (MI149_27300).
  Phosphoenolpyruvate => Pyruvate. Nucleoside triphosphate + Pyruvate <=> NDP + Phosphoenolpyruvate (R02320, EC 2.7.1.40). Catalysed by pyruvate kinase: pyk, MI149_18740.
  Oxaloacetate <=> Phosphoenolpyruvate. GTP + Oxaloacetate <=> GDP + Phosphoenolpyruvate + CO2 (R00431, EC 4.1.1.32). Catalysed by phosphoenolpyruvate carboxykinase (GTP): MI149_01890.
  Oxaloacetate <=> Phosphoenolpyruvate. ITP + Oxaloacetate <=> IDP + Phosphoenolpyruvate + CO2 (R00726, EC 4.1.1.32). Catalysed by phosphoenolpyruvate carboxykinase (GTP): MI149_01890.
  (S)-Malate <=> Fumarate. (S)-Malate <=> Fumarate + H2O (R01082, EC 4.2.1.2). Catalysed by fumarate hydratase, class II: MI149_06665.
  (S)-Malate <=> Oxaloacetate. (S)-Malate + FAD <=> Oxaloacetate + FADH2 (R01257, EC 1.1.5.4). Catalysed by malate dehydrogenase (quinone): mqo (MI149_11780).
  (S)-Lactate => Acetate. (S)-Lactate + Oxygen <=> Acetate + CO2 + H2O (R00319, EC 1.13.12.4). Catalysed by lactate 2-monooxygenase: MI149_22575.
  (S)-Lactate <=> Pyruvate. (S)-Lactate + NAD+ <=> Pyruvate + NADH + H+ (R00703, EC 1.1.1.27). Catalysed by L-lactate dehydrogenase: MI149_01690.
  Ethanol <=> Acetaldehyde. Ethanol + NADP+ <=> Acetaldehyde + NADPH + H+ (R00746, EC 1.1.1.2). Catalysed by alcohol dehydrogenase (NADP+): MI149_09595.
  Acetaldehyde <=> Acetyl-CoA. Acetaldehyde + CoA + NAD+ <=> Acetyl-CoA + NADH + H+ (R00228, EC 1.2.1.10). Catalysed by acetaldehyde dehydrogenase: MI149_26165, MI149_09930.
  Acetaldehyde <=> Acetate. Acetaldehyde + NAD+ + H2O <=> Acetate + NADH + H+ (R00710, EC 1.2.1.3). Catalysed by aldehyde dehydrogenase (NAD+): MI149_15460, MI149_16915, MI149_17410, MI149_19345, MI149_21760, MI149_22020, MI149_23730, MI149_25050, MI149_25725, MI149_01480, MI149_02045.
  Acetaldehyde <=> Acetate. Acetaldehyde + NADP+ + H2O <=> Acetate + NADPH + H+ (R00711, EC 1.2.1.-). Catalysed by aldehyde dehydrogenase: MI149_24905, MI149_04020.
  Ethanol <=> Acetaldehyde. Ethanol + NAD+ <=> Acetaldehyde + NADH + H+ (R00754, EC 1.1.1.1). Catalysed by alcohol dehydrogenase: MI149_02750; S-(hydroxymethyl)glutathione dehydrogenase / alcohol dehydrogenase: MI149_25760; alcohol dehydrogenase, propanol-preferring: MI149_16945, adhP (MI149_24900).
  (R)-S-Lactoylglutathione => (R)-Lactate. (R)-S-Lactoylglutathione + H2O <=> Glutathione + (R)-Lactate (R01736, EC 3.1.2.6). Catalysed by hydroxyacylglutathione hydrolase: MI149_29535, MI149_01430, MI149_13320, MI149_27490.

This pathway is Pyruvate metabolism - Mycolicibacterium crocinum.
KEGG pathway mcro00620
Class: Metabolism > Carbohydrate metabolism

[Modules complete in this genome]
  Phosphate acetyltransferase-acetate kinase pathway, acetyl-CoA => acetate (M00579)
  Pyruvate oxidation, pyruvate => acetyl-CoA (M00307)
